DNA replication in Halomonas fontilapidosi

Class: Genetic information processing. Proteins placed by automatic annotation (unreviewed entries).

Member: ribonucleoside-diphosphate reductase (EC 1.17.4.1). Genes: FHR95_002455 (A0A7W5GZQ8), FHR95_002454 (A0A7W5GZT1)
  a 2'-deoxyribonucleoside 5'-diphosphate + [thioredoxin]-disulfide + H2O = a ribonucleoside 5'-diphosphate + [thioredoxin]-dithiol [RHEA:23252]
